A KEGG organism pathway
Organism: Iamia sp. SCSIO 61187 (Prokaryotes > Bacteria > Actinomycetota > Iamia)
Projected from a reference pathway through KEGG orthologs, so not all of it need apply to this organism.

## Reaction sequence 1
(1) D-Fructose 6-phosphate <=> D-Mannose 6-phosphate. D-Mannose 6-phosphate <=> D-Fructose 6-phosphate (R00772, EC 5.3.1.8). Catalysed by mannose-6-phosphate isomerase: manA (HC251_12475); glucose/mannose-6-phosphate isomerase: HC251_16875.
(2) D-Mannose 6-phosphate <=> D-Mannose 1-phosphate (R01818, EC 5.4.2.8). Catalysed by phosphomannomutase: HC251_15875, HC251_16885; mannose-1-phosphate guanylyltransferase / phosphomannomutase: HC251_11265.
(3) D-Mannose 1-phosphate => GDP-mannose. GTP + D-Mannose 1-phosphate <=> Diphosphate + GDP-mannose (R00885, EC 2.7.7.13). Catalysed by mannose-1-phosphate guanylyltransferase: HC251_08380; mannose-1-phosphate guanylyltransferase / phosphomannomutase: HC251_11265.

## Reaction sequence 2
(1) GDP-mannose => GDP-4-dehydro-6-deoxy-D-mannose. GDP-mannose <=> GDP-4-dehydro-6-deoxy-D-mannose + H2O (R00888, EC 4.2.1.47). Catalysed by GDPmannose 4,6-dehydratase: gmd (HC251_16045).
(2) GDP-4-dehydro-6-deoxy-D-mannose <=> GDP-6-deoxy-D-mannose. GDP-6-deoxy-D-mannose + NAD+ <=> GDP-4-dehydro-6-deoxy-D-mannose + NADH + H+ (R03397, EC 1.1.1.281). Catalysed by GDP-4-dehydro-6-deoxy-D-mannose reductase: HC251_09120. Alternatively: GDP-6-deoxy-D-mannose + NADP+ <=> GDP-4-dehydro-6-deoxy-D-mannose + NADPH + H+ (R03399, EC 1.1.1.281). Catalysed by GDP-4-dehydro-6-deoxy-D-mannose reductase: HC251_09120.

## Further reactions
  D-Fructose 6-phosphate => D-Fructose 1,6-bisphosphate. ATP + D-Fructose 6-phosphate <=> ADP + D-Fructose 1,6-bisphosphate (R00756, EC 2.7.1.11). Catalysed by ATP-dependent phosphofructokinase / diphosphate-dependent phosphofructokinase: HC251_10240.
  D-Fructose 1,6-bisphosphate => D-Fructose 6-phosphate. D-Fructose 1,6-bisphosphate + H2O <=> D-Fructose 6-phosphate + Orthophosphate (R00762, EC 3.1.3.11). Catalysed by fructose-1,6-bisphosphatase II: glpX (HC251_20550).
  D-Fructose 6-phosphate <=> D-Fructose 1,6-bisphosphate. Diphosphate + D-Fructose 6-phosphate <=> Orthophosphate + D-Fructose 1,6-bisphosphate (R00764, EC 2.7.1.90). Catalysed by ATP-dependent phosphofructokinase / diphosphate-dependent phosphofructokinase: HC251_10240.
  D-Fructose 1,6-bisphosphate <=> D-Glyceraldehyde 3-phosphate. D-Fructose 1,6-bisphosphate <=> Glycerone phosphate + D-Glyceraldehyde 3-phosphate (R01068, EC 4.1.2.13). Catalysed by fructose-bisphosphate aldolase, class I: HC251_12425.
  D-Glyceraldehyde 3-phosphate <=> Glycerone phosphate (R01015, EC 5.3.1.1). Catalysed by triosephosphate isomerase (TIM): HC251_13070.
  D-Fructose 1-phosphate <=> Glycerone phosphate + D-Glyceraldehyde (R02568, EC 4.1.2.13). Catalysed by fructose-bisphosphate aldolase, class I: HC251_12425.
  D-Allose 6-phosphate <=> D-Allulose 6-phosphate (R09030, EC 5.3.1.6). Catalysed by ribose 5-phosphate isomerase B: HC251_05945, rpiB (HC251_20620).

Name of this pathway: Fructose and mannose metabolism - Iamia sp. SCSIO 61187
KEGG pathway iam00051
Class: Metabolism > Carbohydrate metabolism

## Modules complete in this genome
  GDP-Man biosynthesis, Fru-6P => GDP-Man (M01000)
  GDP-D-Rha biosynthesis, GDP-Man => GDP-D-Rha (M01018)
